Vitamin B6 metabolism - Thermococcus kodakarensis
KEGG pathway tko00750
Organism: Thermococcus kodakarensis (Prokaryotes > Archaea > Methanobacteriota > Thermococcus)
Projected from a reference pathway through KEGG orthologs, so not all of it need apply to this organism.
Class: Metabolism > Metabolism of cofactors and vitamins

Reactions:
  D-Ribose 5-phosphate + D-Glyceraldehyde 3-phosphate + L-Glutamine => Pyridoxal phosphate. D-Ribose 5-phosphate + D-Glyceraldehyde 3-phosphate + L-Glutamine <=> Pyridoxal phosphate + L-Glutamate + 3 H2O + Orthophosphate (R10089, EC 4.3.3.6). Catalysed by pyridoxal 5'-phosphate synthase pdxS subunit: TK0217; pyridoxal 5'-phosphate synthase pdxT subunit: TK0216.
  O-Phospho-4-hydroxy-L-threonine => 4-Hydroxy-L-threonine. O-Phospho-4-hydroxy-L-threonine + H2O <=> 4-Hydroxy-L-threonine + Orthophosphate (R05086, EC 4.2.3.1). Catalysed by threonine synthase: TK1478, TK2205.

Modules complete in this genome:
  Pyridoxal phosphate biosynthesis, R5P + glyceraldehyde-3P + glutamine => pyridoxal-P (M00916)
